Urate degradation in Baudoinia panamericana UAMH 10762

Class: Purine metabolism. Proteins placed by automatic annotation (unreviewed entries).

Sub-pathway: (S)-allantoin from urate
Step 1 of 3: factor independent urate hydroxylase (EC 1.7.3.3). Genes: BAUCODRAFT_114390 (M2N1U9)
  urate + O2 + H2O = 5-hydroxyisourate + H2O2 [RHEA:21368]
